Chorismate biosynthesis in Terribacillus halophilus

Class: Metabolic intermediate biosynthesis. Proteins placed by automatic annotation (unreviewed entries).

Sub-pathway: chorismate from D-erythrose 4-phosphate and phosphoenolpyruvate
Step 2 of 7: 3-dehydroquinate synthase (EC 4.2.3.4). Genes: aroB (SAMN05421663_11194, A0A1G6V3Y5)
  7-phospho-2-dehydro-3-deoxy-D-arabino-heptonate = 3-dehydroquinate + phosphate [RHEA:21968]
Step 3 of 7: 3-dehydroquinate dehydratase (EC 4.2.1.10). Genes: aroQ (SAMN05421663_11333, A0A1G6VL67)
  3-dehydroquinate = 3-dehydroshikimate + H2O [RHEA:21096]
Step 4 of 7: shikimate dehydrogenase (NADP(+)) (EC 1.1.1.25). Genes: aroE (SAMN05421663_101348, A0A1G6IQP4), aroE (SAMN05421663_107178, A0A1G6SPY9)
  shikimate + NADP(+) = 3-dehydroshikimate + NADPH + H(+) [RHEA:17737]
Step 5 of 7: shikimate kinase (EC 2.7.1.71). Genes: aroK (SAMN05421663_10677, A0A1G6RJZ2)
  shikimate + ATP = 3-phosphoshikimate + ADP + H(+) [RHEA:13121]
Step 6 of 7: 3-phosphoshikimate 1-carboxyvinyltransferase (EC 2.5.1.19). Genes: aroA (SAMN05421663_11198, A0A1G6V4N2)
  3-phosphoshikimate + phosphoenolpyruvate = 5-O-(1-carboxyvinyl)-3-phosphoshikimate + phosphate [RHEA:21256]
Step 7 of 7: chorismate synthase (EC 4.2.3.5). Genes: aroC (SAMN05421663_11193, A0A1G6V2A5)
  5-O-(1-carboxyvinyl)-3-phosphoshikimate = chorismate + phosphate [RHEA:21020]
